# Cell wall > cell wall proteins > hydroxyproline-rich glycoproteins > arabinogalactan proteins (AGPs) > glycoproteins > lysine-rich arabinogalactan protein

Organism: Arabidopsis thaliana
Source: MapMan bin assignment (Mercator4 X4, Ensembl Plants 39)

Genes assigned to this bin (2):
- AGP17 (arabinogalactan protein 17)
- AGP18 (arabinogalactan protein 18)

Identifier: 21.4.1.1.2.3
Parent bin: Cell wall > cell wall proteins > hydroxyproline-rich glycoproteins > arabinogalactan proteins (AGPs) > glycoproteins
